# DNA damage response > base excision repair (BER) > flap structure-specific endonuclease (FEN1)

Organism: Gossypium hirsutum
Source: MapMan bin assignment (PLAZA 5.0)

Genes assigned to this bin (4):
Gohir.A13G114100 Gohir.D13G117100 Gohir.A10G176900 Gohir.D10G183600

Identifier: 14.5.8
Parent bin: DNA damage response > base excision repair (BER)
